CBLN2
Organism: Pan troglodytes

Receptors in cell-cell communication lists:
1. GRID2: listed by ConnectomeDB2025; inferred from the human pair; PMID 22117778
2. NRXN1: listed by ConnectomeDB2025; inferred from the human pair; PMID 36205393
3. NRXN3: listed by ConnectomeDB2025; inferred from the human pair; PMID 36205393